Pathway: Prolactin signaling pathway - Manis javanica (Malayan pangolin)
KEGG pathway mjv04917
Organism: Manis javanica (Malayan pangolin) (Eukaryotes > Animals > Mammals > Pholidota)
Genes are placed on KEGG's reference pathway by orthology. The organism may not use every step.
Class: Organismal Systems > Endocrine system

[Interactions and regulation (reference wiring, genes placed by orthology)]
* PRL activates PRLR.
* PRLR activates JAK2.
* JAK2 activates SHC1 group (SHC1, SHC2, SHC3, SHC4, 118972101 [SHC1]).
* SHC1 group activates SRC and GRB2.
* SRC activates PIK3CD group (PIK3CD, PIK3CB, PIK3CA, PIK3R2, PIK3R1, PIK3R3).
* PIK3CD group activates Phosphatidylinositol-3,4,5-trisphosphate.
* Phosphatidylinositol-3,4,5-trisphosphate activates AKT2/AKT3/AKT1.
* AKT2/AKT3/AKT1 inhibits FOXO3 by phosphorylation.
* GRB2 activates SOS1/SOS2.
* SOS1/SOS2 activates HRAS group (HRAS, KRAS, NRAS, 118967667 [HRAS], 140842982 [HRAS], 140843067 [HRAS]).
* HRAS group activates RAF1 and MAPK8/MAPK10/MAPK9.
* MAPK8/MAPK10/MAPK9 activates MAPK13 group (MAPK13, MAPK14, MAPK12, MAPK11).
* MAPK13 group activates MAPK3/MAPK1.
* MAPK3/MAPK1 indirectly activates FOS.
* FOS induces expression of CCND1.
* RAF1 activates MAP2K1/MAP2K2 by phosphorylation.
* RAF1 activates PIK3CD group.
* RAF1 activates Phosphatidylinositol-3,4,5-trisphosphate.
* AKT2/AKT3/AKT1 inhibits GSK3B by phosphorylation.
* GSK3B inhibits CCND1 by phosphorylation.
* MAP2K1/MAP2K2 activates MAPK3/MAPK1 by phosphorylation.
* JAK2 activates STAT1 group (STAT1, STAT3, STAT5B, 108386054 [STAT5A]).
* STAT1 group induces expression of CCND1, CISH, TNFSF11, ELF5, CSN2, LHCGR, ESR1/ESR2, IRF1, TH, PRLR, SLC2A2, GCK, CCND2 and INS.
* CISH inhibits PRLR.
* SOCS1 group (SOCS1, SOCS2, SOCS3, SOCS4, SOCS5, SOCS6, SOCS7) inhibits JAK2 and STAT1 group.
* TNFSF11 activates TNFRSF11A.
* TNFRSF11A indirectly activates NFKB1/RELA.
* NFKB1/RELA induces expression of CCND1.
* CGA/LHB activates LHCGR.
* LHCGR indirectly activates CYP17A1.

[Genes]
* TH (108402611): tyrosine 3-monooxygenase [K00501; EC 1.14.16.2]
* CYP17A1 (108410298): steroid 17-alpha-hydroxylase/17,20 lyase [K00512; EC 1.14.14.19, 1.14.14.32]
* PIK3CD (108390365): phosphatidylinositol 4,5-bisphosphate 3-kinase catalytic subunit delta isoform isoform X1 [K00922; EC 2.7.1.153]
* PIK3CB (108400388): phosphatidylinositol 4,5-bisphosphate 3-kinase catalytic subunit beta isoform isoform X3 [K00922; EC 2.7.1.153]
* PIK3CA (108406544): phosphatidylinositol 4,5-bisphosphate 3-kinase catalytic subunit alpha isoform [K00922; EC 2.7.1.153]
* NFKB1 (108391706): nuclear factor NF-kappa-B p105 subunit [K02580]
* PIK3R2 (108383561): phosphatidylinositol 3-kinase regulatory subunit beta [K02649]
* PIK3R1 (108390475): phosphatidylinositol 3-kinase regulatory subunit alpha isoform X2 [K02649]
* PIK3R3 (108395975): phosphatidylinositol 3-kinase regulatory subunit gamma isoform X2 [K02649]
* HRAS (108408627): GTPase HRas isoform X1 [K02833]
* 118967667: GTPase HRas-like isoform X1 [K02833]
* 140842982: GTPase HRas [K02833]
* 140843067: GTPase HRas [K02833]
* GSK3B (108389003): glycogen synthase kinase-3 beta isoform X1 [K03083; EC 2.7.11.26]
* SOS1 (108385648): son of sevenless homolog 1 isoform X1 [K03099]
* SOS2 (108391894): son of sevenless homolog 2 isoform X1 [K03099]
* LHCGR (108384953): lutropin-choriogonadotropic hormone receptor isoform X2 [K04248]
* GRB2 (108400653): growth factor receptor-bound protein 2 [K04364]
* RAF1 (108394341): RAF proto-oncogene serine/threonine-protein kinase isoform X1 [K04366; EC 2.7.11.1]
* MAP2K1 (108392139): dual specificity mitogen-activated protein kinase kinase 1 isoform X1 [K04368; EC 2.7.12.2]
* MAP2K2 (108385046): dual specificity mitogen-activated protein kinase kinase 2 isoform X3 [K04369; EC 2.7.12.2]
* MAPK3 (108398454): mitogen-activated protein kinase 3 [K04371; EC 2.7.11.24]
* MAPK1 (108400663): mitogen-activated protein kinase 1 isoform X1 [K04371; EC 2.7.11.24]
* FOS (108402534): protein c-Fos [K04379]
* MAPK8 (108384893): mitogen-activated protein kinase 8 isoform X1 [K04440; EC 2.7.11.24]
* MAPK10 (108385635): mitogen-activated protein kinase 10 isoform X4 [K04440; EC 2.7.11.24]
* MAPK9 (108396943): mitogen-activated protein kinase 9 isoform X1 [K04440; EC 2.7.11.24]
* MAPK13 (108394635): mitogen-activated protein kinase 13 isoform X1 [K04441; EC 2.7.11.24]
* MAPK14 (108394636): mitogen-activated protein kinase 14 isoform X1 [K04441; EC 2.7.11.24]
* MAPK12 (108395598): mitogen-activated protein kinase 12 isoform X9 [K04441; EC 2.7.11.24]
* MAPK11 (108395610): mitogen-activated protein kinase 11 isoform X1 [K04441; EC 2.7.11.24]
* JAK2 (108395333): tyrosine-protein kinase JAK2 [K04447; EC 2.7.10.2]
* AKT2 (108390484): RAC-beta serine/threonine-protein kinase isoform X1 [K04456; EC 2.7.11.1]
* AKT3 (108393746): RAC-gamma serine/threonine-protein kinase isoform X2 [K04456; EC 2.7.11.1]
* AKT1 (108397433): RAC-alpha serine/threonine-protein kinase [K04456; EC 2.7.11.1]
* CCND1 (108388480): G1/S-specific cyclin-D1 [K04503]
* INS (108402614): insulin [K04526]
* STAT3 (108386068): signal transducer and activator of transcription 3 isoform X1 [K04692]
* SOCS1 (108405554): suppressor of cytokine signaling 1 [K04694]
* SOCS2 (108400461): suppressor of cytokine signaling 2 [K04695]
* SOCS3 (108407802): suppressor of cytokine signaling 3 [K04696]
* SOCS4 (108396005): suppressor of cytokine signaling 4 [K04697]
* SOCS5 (108387701): suppressor of cytokine signaling 5 [K04698]
* SOCS6 (108385429): suppressor of cytokine signaling 6 isoform X1 [K04699]
* SOCS6 (108385430): suppressor of cytokine signaling 6 isoform X1 [K04699]
* SOCS7 (108396412): suppressor of cytokine signaling 7 isoform X1 [K04699]
* CISH (108402880): cytokine-inducible SH2-containing protein [K04701]
* RELA (108397005): transcription factor p65 isoform X1 [K04735]
* PRLR (108405848): prolactin receptor isoform X2 [K05081]
* TNFRSF11A (108391455): tumor necrosis factor receptor superfamily member 11A [K05147]
* PRL (108385400): prolactin [K05439]
* TNFSF11 (108407315): tumor necrosis factor ligand superfamily member 11 [K05473]
* SRC (108401592): proto-oncogene tyrosine-protein kinase Src isoform X1 [K05704; EC 2.7.10.2]
* SHC1 (108407280): SHC-transforming protein 1 isoform X1 [K06279]
* 118972101: SHC-transforming protein 1 [K06279]
* SLC2A2 (108398018): solute carrier family 2, facilitated glucose transporter member 2 [K07593]
* KRAS (108395842): GTPase KRas isoform X1 [K07827]
* NRAS (108398047): GTPase NRas [K07828]
* LHB (108400287): lutropin subunit beta [K08521]
* CGA (108405582): glycoprotein hormones alpha chain isoform X2 [K08522]
* ESR1 (108405771): estrogen receptor [K08550]
* ESR2 (108403446): estrogen receptor beta [K08551]
* FOXO3 (108390100): forkhead box protein O3 isoform X1 [K09408]
* IRF1 (108388419): interferon regulatory factor 1 [K09444]
* CCND2 (108403976): G1/S-specific cyclin-D2 [K10151]
* STAT1 (108400080): signal transducer and activator of transcription 1-alpha/beta [K11220]
* 108386054: signal transducer and activator of transcription 5A [K11223]
* STAT5B (108388330): signal transducer and activator of transcription 5B isoform X1 [K11224]
* GCK (108394025): hexokinase-4 [K12407; EC 2.7.1.2]
* ELF5 (108384914): E74-like factor 5 [K17101]
* CSN2 (108398612): beta-casein [K17107]
* SHC2 (108391745): SHC-transforming protein 2 isoform X2 [K17447]
* SHC3 (108394387): SHC-transforming protein 3 isoform X1 [K17448]
* SHC4 (108402352): SHC-transforming protein 4 [K17449]
